A KEGG organism pathway
Organism: Caldimonas brevitalea (Prokaryotes > Bacteria > Betaproteobacteria > Caldimonas)
Derived from the reference map by orthology, which does not show that the pathway is active here.

## Reaction sequence 1
1. D-Glucose 1-phosphate => dTDP-glucose. dTTP + D-Glucose 1-phosphate <=> Diphosphate + dTDP-glucose (R02328, EC 2.7.7.24). Catalysed by glucose-1-phosphate thymidylyltransferase: AAW51_0143.
2. dTDP-glucose => dTDP-4-oxo-6-deoxy-D-glucose. dTDP-glucose <=> dTDP-4-oxo-6-deoxy-D-glucose + H2O (R06513, EC 4.2.1.46). Catalysed by dTDP-glucose 4,6-dehydratase: AAW51_0141.
3. dTDP-4-oxo-6-deoxy-D-glucose <=> dTDP-4-dehydro-beta-L-rhamnose (R06514, EC 5.1.3.13). Catalysed by dTDP-4-dehydrorhamnose 3,5-epimerase: rfbC (AAW51_0144), rfbC (AAW51_4309).
4. dTDP-4-dehydro-beta-L-rhamnose => dTDP-L-rhamnose. dTDP-L-rhamnose + NADP+ <=> dTDP-4-dehydro-beta-L-rhamnose + NADPH + H+ (R02777, EC 1.1.1.133). Catalysed by dTDP-4-dehydrorhamnose reductase: rfbD (AAW51_0142).

## Further reactions
1D-myo-Inositol 3-phosphate => myo-Inositol. 1D-myo-Inositol 3-phosphate + H2O <=> myo-Inositol + Orthophosphate (R01187, EC 3.1.3.25). Catalysed by myo-inositol-1(or 4)-monophosphatase: AAW51_3275.
D-Glucose => D-Glucose 6-phosphate. ATP + D-Glucose <=> ADP + D-Glucose 6-phosphate (R00299, EC 2.7.1.2). Catalysed by glucokinase: glk (AAW51_0185), glk (AAW51_3014), glk (AAW51_3022).

## Other genes on the map
AAW51_0785: dTDP-4-dehydrorhamnose reductase
rfbD (AAW51_4391): dTDP-4-dehydrorhamnose reductase

The pathway described above: Streptomycin biosynthesis - Caldimonas brevitalea
KEGG pathway pbh00521
Class: Metabolism > Biosynthesis of other secondary metabolites

## Modules complete in this genome
dTDP-L-Rha biosynthesis, Glc-1P => dTDP-L-Rha (M00793)
